Organism: Ellagibacter isourolithinifaciens. Proteins placed by automatic annotation (unreviewed entries).

Sub-pathway: UMP from uracil
Step 1 of 1: uracil phosphoribosyltransferase (EC 2.4.2.9). Genes: upp (F8C90_06885, A0A6N6NR81)
  UMP + diphosphate = 5-phospho-alpha-D-ribose 1-diphosphate + uracil [RHEA:13017]

Pathway: UMP biosynthesis via salvage pathway (pyrimidine metabolism) in Ellagibacter isourolithinifaciens.
